# Fatty acid elongation - Echinops telfairi (small Madagascar hedgehog)
KEGG pathway etf00062
Organism: Echinops telfairi (small Madagascar hedgehog) (Eukaryotes > Animals > Mammals > other Eutheria)
Projected from a reference pathway through KEGG orthologs, so not all of it need apply to this organism.
Class: Metabolism > Lipid metabolism

[Fatty acid elongation in mitochondria (module M00085, complete in this genome)]
Step 1: Acyl-CoA + Acetyl-CoA => 3-Oxoacyl-CoA. Acyl-CoA + Acetyl-CoA <=> CoA + 3-Oxoacyl-CoA (R00391, EC 2.3.1.16). Catalysed by acetyl-CoA acyltransferase 2: ACAA2 (101645394); acetyl-CoA acyltransferase: HADHB (101658281).
Step 2: 3-Oxoacyl-CoA <=> (3S)-3-Hydroxyacyl-CoA. (3S)-3-Hydroxyacyl-CoA + NAD+ <=> 3-Oxoacyl-CoA + NADH + H+ (R01778, EC 1.1.1.211, 1.1.1.35). Catalysed by 3-hydroxyacyl-CoA dehydrogenase: HADH (101641828); enoyl-CoA hydratase / long-chain 3-hydroxyacyl-CoA dehydrogenase: HADHA (101649330).
Step 3: (3S)-3-Hydroxyacyl-CoA <=> trans-2,3-Dehydroacyl-CoA. (3S)-3-Hydroxyacyl-CoA <=> trans-2,3-Dehydroacyl-CoA + H2O (R02685, EC 4.2.1.17). Catalysed by enoyl-CoA hydratase: ECHS1 (101650936); enoyl-CoA hydratase / long-chain 3-hydroxyacyl-CoA dehydrogenase: HADHA.
Step 4: trans-2,3-Dehydroacyl-CoA => Acyl-CoA. Acyl-CoA + NADP+ <=> trans-2,3-Dehydroacyl-CoA + NADPH + H+ (R07162, EC 1.3.1.38). Catalysed by mitochondrial enoyl-[acyl-carrier protein] reductase / trans-2-enoyl-CoA reductase: MECR (101647424).
Step 5: From the substrate of step 1: Butanoyl-CoA + Acetyl-CoA => 3-Oxohexanoyl-CoA. Acetyl-CoA + Butanoyl-CoA <=> CoA + 3-Oxohexanoyl-CoA (R01177, EC 2.3.1.16). Catalysed by acetyl-CoA acyltransferase 2: ACAA2; acetyl-CoA acyltransferase: HADHB.
Step 6: 3-Oxohexanoyl-CoA <=> (S)-Hydroxyhexanoyl-CoA. (S)-Hydroxyhexanoyl-CoA + NAD+ <=> 3-Oxohexanoyl-CoA + NADH + H+ (R04748, EC 1.1.1.211, 1.1.1.35). Catalysed by 3-hydroxyacyl-CoA dehydrogenase: HADH; enoyl-CoA hydratase / long-chain 3-hydroxyacyl-CoA dehydrogenase: HADHA.
Step 7: (S)-Hydroxyhexanoyl-CoA <=> trans-Hex-2-enoyl-CoA. (S)-Hydroxyhexanoyl-CoA <=> trans-Hex-2-enoyl-CoA + H2O (R04749, EC 4.2.1.17). Catalysed by enoyl-CoA hydratase: ECHS1; enoyl-CoA hydratase / long-chain 3-hydroxyacyl-CoA dehydrogenase: HADHA.
Step 8: trans-Hex-2-enoyl-CoA => Hexanoyl-CoA. trans-Hex-2-enoyl-CoA + NADPH + H+ <=> Hexanoyl-CoA + NADP+ (R06985, EC 1.3.1.38). Catalysed by mitochondrial enoyl-[acyl-carrier protein] reductase / trans-2-enoyl-CoA reductase: MECR.
Step 9: Hexanoyl-CoA + Acetyl-CoA => 3-Oxooctanoyl-CoA. Hexanoyl-CoA + Acetyl-CoA <=> CoA + 3-Oxooctanoyl-CoA (R04747, EC 2.3.1.16). Catalysed by acetyl-CoA acyltransferase 2: ACAA2; acetyl-CoA acyltransferase: HADHB.
Step 10: 3-Oxooctanoyl-CoA <=> (S)-3-Hydroxyoctanoyl-CoA. (S)-3-Hydroxyoctanoyl-CoA + NAD+ <=> 3-Oxooctanoyl-CoA + NADH + H+ (R04745, EC 1.1.1.211, 1.1.1.35). Catalysed by 3-hydroxyacyl-CoA dehydrogenase: HADH; enoyl-CoA hydratase / long-chain 3-hydroxyacyl-CoA dehydrogenase: HADHA.
Step 11: (S)-3-Hydroxyoctanoyl-CoA <=> trans-Oct-2-enoyl-CoA. (S)-3-Hydroxyoctanoyl-CoA <=> trans-Oct-2-enoyl-CoA + H2O (R04746, EC 4.2.1.17). Catalysed by enoyl-CoA hydratase: ECHS1; enoyl-CoA hydratase / long-chain 3-hydroxyacyl-CoA dehydrogenase: HADHA.
Step 12: trans-Oct-2-enoyl-CoA => Octanoyl-CoA. Octanoyl-CoA + NADP+ <=> trans-Oct-2-enoyl-CoA + NADPH + H+ (R03776, EC 1.3.1.38). Catalysed by mitochondrial enoyl-[acyl-carrier protein] reductase / trans-2-enoyl-CoA reductase: MECR.
Step 13: Octanoyl-CoA + Acetyl-CoA => 3-Oxodecanoyl-CoA. Octanoyl-CoA + Acetyl-CoA <=> CoA + 3-Oxodecanoyl-CoA (R03778, EC 2.3.1.16). Catalysed by acetyl-CoA acyltransferase 2: ACAA2; acetyl-CoA acyltransferase: HADHB.
Step 14: 3-Oxodecanoyl-CoA <=> (S)-Hydroxydecanoyl-CoA. (S)-Hydroxydecanoyl-CoA + NAD+ <=> 3-Oxodecanoyl-CoA + NADH + H+ (R04743, EC 1.1.1.211, 1.1.1.35). Catalysed by 3-hydroxyacyl-CoA dehydrogenase: HADH; enoyl-CoA hydratase / long-chain 3-hydroxyacyl-CoA dehydrogenase: HADHA.
Step 15: (S)-Hydroxydecanoyl-CoA <=> trans-Dec-2-enoyl-CoA. (S)-Hydroxydecanoyl-CoA <=> trans-Dec-2-enoyl-CoA + H2O (R04744, EC 4.2.1.17). Catalysed by enoyl-CoA hydratase: ECHS1; enoyl-CoA hydratase / long-chain 3-hydroxyacyl-CoA dehydrogenase: HADHA.
Step 16: trans-Dec-2-enoyl-CoA => Decanoyl-CoA. Decanoyl-CoA + NADP+ <=> trans-Dec-2-enoyl-CoA + NADPH + H+ (R04753, EC 1.3.1.38). Catalysed by mitochondrial enoyl-[acyl-carrier protein] reductase / trans-2-enoyl-CoA reductase: MECR.
Step 17: Decanoyl-CoA + Acetyl-CoA => 3-Oxododecanoyl-CoA. Decanoyl-CoA + Acetyl-CoA <=> CoA + 3-Oxododecanoyl-CoA (R04742, EC 2.3.1.16). Catalysed by acetyl-CoA acyltransferase 2: ACAA2; acetyl-CoA acyltransferase: HADHB.
Step 18: 3-Oxododecanoyl-CoA <=> (S)-3-Hydroxydodecanoyl-CoA. (S)-3-Hydroxydodecanoyl-CoA + NAD+ <=> 3-Oxododecanoyl-CoA + NADH + H+ (R04741, EC 1.1.1.211, 1.1.1.35). Catalysed by 3-hydroxyacyl-CoA dehydrogenase: HADH; enoyl-CoA hydratase / long-chain 3-hydroxyacyl-CoA dehydrogenase: HADHA.
Step 19: (S)-3-Hydroxydodecanoyl-CoA <=> 2-trans-Dodecenoyl-CoA. (S)-3-Hydroxydodecanoyl-CoA <=> 2-trans-Dodecenoyl-CoA + H2O (R04170, EC 4.2.1.17). Catalysed by enoyl-CoA hydratase: ECHS1; enoyl-CoA hydratase / long-chain 3-hydroxyacyl-CoA dehydrogenase: HADHA.
Step 20: 2-trans-Dodecenoyl-CoA => Lauroyl-CoA. Lauroyl-CoA + NADP+ <=> 2-trans-Dodecenoyl-CoA + NADPH + H+ (R03856, EC 1.3.1.38). Catalysed by mitochondrial enoyl-[acyl-carrier protein] reductase / trans-2-enoyl-CoA reductase: MECR.
Step 21: Lauroyl-CoA + Acetyl-CoA => 3-Oxotetradecanoyl-CoA. Lauroyl-CoA + Acetyl-CoA <=> CoA + 3-Oxotetradecanoyl-CoA (R03858, EC 2.3.1.16). Catalysed by acetyl-CoA acyltransferase 2: ACAA2; acetyl-CoA acyltransferase: HADHB.
Step 22: 3-Oxotetradecanoyl-CoA <=> (S)-3-Hydroxytetradecanoyl-CoA. (S)-3-Hydroxytetradecanoyl-CoA + NAD+ <=> 3-Oxotetradecanoyl-CoA + NADH (R04739, EC 1.1.1.211, 1.1.1.35). Catalysed by 3-hydroxyacyl-CoA dehydrogenase: HADH; enoyl-CoA hydratase / long-chain 3-hydroxyacyl-CoA dehydrogenase: HADHA.
Step 23: (S)-3-Hydroxytetradecanoyl-CoA <=> trans-Tetradec-2-enoyl-CoA. (S)-3-Hydroxytetradecanoyl-CoA <=> trans-Tetradec-2-enoyl-CoA + H2O (R04740, EC 4.2.1.17). Catalysed by enoyl-CoA hydratase: ECHS1; enoyl-CoA hydratase / long-chain 3-hydroxyacyl-CoA dehydrogenase: HADHA.
Step 24: trans-Tetradec-2-enoyl-CoA => Tetradecanoyl-CoA. Tetradecanoyl-CoA + NADP+ <=> trans-Tetradec-2-enoyl-CoA + NADPH + H+ (R03989, EC 1.3.1.38). Catalysed by mitochondrial enoyl-[acyl-carrier protein] reductase / trans-2-enoyl-CoA reductase: MECR.
Step 25: Tetradecanoyl-CoA + Acetyl-CoA => 3-Oxopalmitoyl-CoA. Tetradecanoyl-CoA + Acetyl-CoA <=> CoA + 3-Oxopalmitoyl-CoA (R03991, EC 2.3.1.16). Catalysed by acetyl-CoA acyltransferase 2: ACAA2; acetyl-CoA acyltransferase: HADHB.
Step 26: 3-Oxopalmitoyl-CoA <=> (S)-3-Hydroxyhexadecanoyl-CoA. (S)-3-Hydroxyhexadecanoyl-CoA + NAD+ <=> 3-Oxopalmitoyl-CoA + NADH + H+ (R04737, EC 1.1.1.211, 1.1.1.35). Catalysed by 3-hydroxyacyl-CoA dehydrogenase: HADH; enoyl-CoA hydratase / long-chain 3-hydroxyacyl-CoA dehydrogenase: HADHA.
Step 27: (S)-3-Hydroxyhexadecanoyl-CoA <=> trans-Hexadec-2-enoyl-CoA. (S)-3-Hydroxyhexadecanoyl-CoA <=> trans-Hexadec-2-enoyl-CoA + H2O (R04738, EC 4.2.1.17). Catalysed by enoyl-CoA hydratase: ECHS1; enoyl-CoA hydratase / long-chain 3-hydroxyacyl-CoA dehydrogenase: HADHA.
Step 28: trans-Hexadec-2-enoyl-CoA => Palmitoyl-CoA. Palmitoyl-CoA + NADP+ <=> trans-Hexadec-2-enoyl-CoA + NADPH + H+ (R01278, EC 1.3.1.38). Catalysed by mitochondrial enoyl-[acyl-carrier protein] reductase / trans-2-enoyl-CoA reductase: MECR.

[Further reactions]
* Palmitoyl-CoA => Hexadecanoic acid. Palmitoyl-CoA + H2O <=> CoA + Hexadecanoic acid (R01274, EC 3.1.2.2, 3.1.2.22). Catalysed by acyl-coenzyme A thioesterase 1/2/4: 101649884, 101650194, 101650503, 105978965; palmitoyl-protein thioesterase: PPT1 (101640173), PPT2 (101663442); acyl-coenzyme A thioesterase 7: ACOT7 (101652199).
* Malonyl-CoA + Very-long-chain acyl-CoA => Very-long-chain 3-oxoacyl-CoA. Very-long-chain acyl-CoA + Malonyl-CoA <=> Very-long-chain 3-oxoacyl-CoA + CO2 + CoA (R10825, EC 2.3.1.199). Catalysed by elongation of very long chain fatty acids protein 6: ELOVL6 (101648153); elongation of very long chain fatty acids protein 2: ELOVL2 (101640613); elongation of very long chain fatty acids protein 5: ELOVL5 (101640932); elongation of very long chain fatty acids protein 1: ELOVL1 (101643676); elongation of very long chain fatty acids protein 3: ELOVL3 (101655517); elongation of very long chain fatty acids protein 4: ELOVL4 (101649014), 101650210; elongation of very long chain fatty acids protein 7: ELOVL7 (101639529).
* Very-long-chain 3-oxoacyl-CoA => Very-long-chain (3R)-3-hydroxyacyl-CoA. Very-long-chain (3R)-3-hydroxyacyl-CoA + NADP+ <=> Very-long-chain 3-oxoacyl-CoA + NADPH + H+ (R10826, EC 1.1.1.330). Catalysed by 17beta-estradiol 17-dehydrogenase / very-long-chain 3-oxoacyl-CoA reductase: 101645865, 101646177, 101646497, HSD17B12 (101662147).
* Very-long-chain (3R)-3-hydroxyacyl-CoA => Very-long-chain trans-2,3-dehydroacyl-CoA. Very-long-chain (3R)-3-hydroxyacyl-CoA <=> Very-long-chain trans-2,3-dehydroacyl-CoA + H2O (R10827, EC 4.2.1.134). Catalysed by very-long-chain (3R)-3-hydroxyacyl-CoA dehydratase: HACD2 (101644286), HACD3 (101644606), HACD4 (101646587), HACD1 (101649993).
* Very-long-chain trans-2,3-dehydroacyl-CoA => Long-chain acyl-CoA. Very-long-chain acyl-CoA + NADP+ <=> Very-long-chain trans-2,3-dehydroacyl-CoA + NADPH + H+ (R10828, EC 1.3.1.93). Catalysed by very-long-chain enoyl-CoA reductase: TECR (101644212), 105979648.
* Long-chain acyl-CoA => Long-chain fatty acid. Long-chain acyl-CoA + H2O <=> Long-chain fatty acid + CoA (R09450, EC 3.1.2.2). Catalysed by acyl-coenzyme A thioesterase 1/2/4: 101649884, 101650194, 101650503, 105978965; acyl-coenzyme A thioesterase THEM4: THEM4 (101651134); acyl-coenzyme A thioesterase 7: ACOT7; acyl-coenzyme A thioesterase THEM5: THEM5 (101642946); acyl-coenzyme A thioesterase MBLAC2: MBLAC2 (101657703).

[Modules complete in this genome]
* Fatty acid elongation in endoplasmic reticulum (M00415)
* Fatty acid elongation in mitochondria (M00085)
